NCAM signaling for neurite out-growth

Organism: Canis familiaris
Source: Reactome R-CFA-375165

Inferred computationally, by protein orthology, from the curated human pathway; names of forms and residue numbers follow that pathway's proteins.

PMID: 12700044, 18760361, 12587671, 17975827, 15153429, 15662836

Parent pathway: Axon guidance
Contains the pathways:
- NCAM1 interactions

Steps in order:

(1) Recruitment of Grb2 to pFAK:NCAM1
Reaction: Multiple phosphorylated FAK bound to NCAM:pFyn [plasma membrane] + GRB2-1 [cytosol] => Grb2:pFAK bound to NCAM1:pFyn [plasma membrane]
Where:
  Multiple phosphorylated FAK bound to NCAM:pFyn = complex of NCAM1 complexed with pFyn-Y420, p-6Y-PTK2
  NCAM1 complexed with pFyn-Y420 = complex of SPTA:SPTB, NCAM:pFyn-Y420, PTPRA
  SPTA:SPTB = complex of Spectrin alpha chain, Spectrin beta chain
  Spectrin alpha chain = any of SPTA1, SPTAN1
  Spectrin beta chain = any of SPTB, SPTBN1, SPTBN2, SPTBN5
  NCAM:pFyn-Y420 = complex of NCAM1:NCAM1 trans-homotetramer, p-Y420-FYN
  NCAM1:NCAM1 trans-homotetramer = complex of 2 NCAM1 cis-homodimer
  NCAM1 cis-homodimer = complex of 2 NCAM1
  p-Y420-FYN: with O4'-phospho-L-tyrosine at 420
  p-6Y-PTK2: with O4'-phospho-L-tyrosine at 397, O4'-phospho-L-tyrosine at 576, O4'-phospho-L-tyrosine at 577, O4'-phospho-L-tyrosine at 861, O4'-phospho-L-tyrosine at 925, O4'-phospho-L-tyrosine at 407
  Grb2:pFAK bound to NCAM1:pFyn = complex of NCAM1 complexed with pFyn-Y420, pFAK:Grb2
  pFAK:Grb2 = complex of p-6Y-PTK2, GRB2-1
PMID: 12700044, 7997267, 2809592
Leads to: step 2

(2) SOS binds Grb2 bound to pFAK:NCAM1
Reaction: Grb2:pFAK bound to NCAM1:pFyn [plasma membrane] + SOS1 [cytosol] => Grb2:Sos:pFAK bound to NCAM1:pFyn [plasma membrane]
Where:
  Grb2:Sos:pFAK bound to NCAM1:pFyn = complex of pFAK:Grb2:Sos, NCAM1 complexed with pFyn-Y420
  pFAK:Grb2:Sos = complex of p-6Y-PTK2, SOS1, GRB2-1
PMID: 12700044, 2809592
Leads to: step 3
Leads on, in another pathway, to: RAS GEFs promote RAS nucleotide exchange (in RAF/MAP kinase cascade)

(3) NCAM1:pFAK:Grb2:Sos-mediated nucleotide exchange of Ras
Reaction: p21 RAS:GDP [plasma membrane] + GTP [cytosol] => GDP [cytosol] + p21 RAS:GTP [plasma membrane]
Enzyme or catalyst: Grb2:Sos:pFAK bound to NCAM1:pFyn [plasma membrane], guanyl-nucleotide exchange factor activity (active unit: SOS1)
Where:
  p21 RAS:GDP = complex of GDP, mature p21 RAS
  mature p21 RAS = any of S-Farn-Me-PalmS KRAS4A, S-Farn-Me PalmS NRAS, S-Farn-Me-2xPalmS HRAS
  S-Farn-Me-PalmS KRAS4A: with S-farnesyl-L-cysteine methyl ester at 186, S-palmitoyl-L-cysteine at 180
  S-Farn-Me PalmS NRAS: with S-farnesyl-L-cysteine methyl ester at 186, S-palmitoyl-L-cysteine at 181
  S-Farn-Me-2xPalmS HRAS: with S-farnesyl-L-cysteine methyl ester at 186, S-palmitoyl-L-cysteine at 181, S-palmitoyl-L-cysteine at 184
  p21 RAS:GTP = complex of GTP, mature p21 RAS
PMID: 8493579, 12639709

(4) ERK1/2 phosphorylates MSK1
Reaction: RPS6KA5 + 4 ATP => 4 ADP + phospho-RPS6KA5
Takes place in: nucleoplasm
Enzyme or catalyst: p-T,Y MAPK dimers, protein serine/threonine kinase activity (EC 2.7.11.-)
Where:
  phospho-RPS6KA5: with O-phospho-L-serine at 376, O-phospho-L-threonine at 581, O-phospho-L-serine at 360, O-phospho-L-serine at 212
  p-T,Y MAPK dimers = any of p-T202, Y204 MAPK3 dimer, p-Y185,Y187 MAPK1 dimer
  p-T202, Y204 MAPK3 dimer = complex of 2 phospho-MAPK3(2-379) {O-phospho-L-threonine at 202, O4'-phospho-L-tyrosine at 204}
  p-Y185,Y187 MAPK1 dimer = complex of 2 phospho-MAPK1
  phospho-MAPK1: with O-phospho-L-threonine at 185, O4'-phospho-L-tyrosine at 187
PMID: 9687510
Follows, from another pathway: p-T,Y MAPK dimers translocate to nucleus (in Frs2-mediated activation); Phosphorylated MAPKs translocate into the nucleus (in RAF/MAP kinase cascade)
Leads to: step 5
Leads on, in another pathway, to: MSK1 activates ATF1 (in CREB phosphorylation)

(5) MSK1 activates CREB
Reaction: ATP + CREB1 => phospho-CREB1 + ADP
Takes place in: nucleoplasm
Enzyme or catalyst: phospho-RPS6KA5, protein serine/threonine kinase activity (EC 2.7.11.-)
Where:
  phospho-CREB1: with O-phospho-L-serine at 133
PMID: 9687510
Follows, from another pathway: p38MAPK phosphorylates MSK1 (in ERK/MAPK targets)

Members (sub-pathways included) (25): COL4A1, COL4A2, COL9A1, COL9A2, COL9A3, CREB1, FYN, GRB2, HRAS, KRAS, MAPK1, MAPK3, NCAM1, NRAS, PTK2, PTPRA, RPS6KA5, SOS1, SPTA1, SPTAN1, SPTB, SPTBN1, SPTBN2, SPTBN5, ST8SIA2